Organism: Vagococcus zengguangii. Proteins placed by automatic annotation (unreviewed entries).

Member: UDP-N-acetylglucosamine diphosphorylase (EC 2.7.7.23); glucosamine-1-phosphate N-acetyltransferase (EC 2.3.1.157). Genes: glmU (FA707_01385, A0A4D7CTE0)
  N-acetyl-alpha-D-glucosamine 1-phosphate + UTP + H(+) = UDP-N-acetyl-alpha-D-glucosamine + diphosphate [RHEA:13509]
  alpha-D-glucosamine 1-phosphate + acetyl-CoA = N-acetyl-alpha-D-glucosamine 1-phosphate + CoA + H(+) [RHEA:13725]

Pathway: LPS lipid A biosynthesis (bacterial outer membrane biogenesis) in Vagococcus zengguangii.
